Pathway: Glyoxylate and dicarboxylate metabolism - Scophthalmus maximus (turbot)
KEGG pathway smau00630
Organism: Scophthalmus maximus (turbot) (Eukaryotes > Animals > Fishes > other Teleostei)
Derived from the reference map by orthology, which does not show that the pathway is active here.
Class: Metabolism > Carbohydrate metabolism

[Propanoyl-CoA metabolism, propanoyl-CoA => succinyl-CoA (module M00741, complete in this genome)]
(1) Propanoyl-CoA => (S)-Methylmalonyl-CoA. ATP + Propanoyl-CoA + HCO3- <=> ADP + Orthophosphate + (S)-Methylmalonyl-CoA (R01859, EC 6.4.1.3). Catalysed by propionyl-CoA carboxylase alpha subunit: pcca (118283495); propionyl-CoA carboxylase beta subunit: pccb (118285736).
(2) (S)-Methylmalonyl-CoA => (R)-Methylmalonyl-CoA. (R)-Methylmalonyl-CoA <=> (S)-Methylmalonyl-CoA (R02765, EC 5.1.99.1). Catalysed by methylmalonyl-CoA/ethylmalonyl-CoA epimerase: mcee (118302078).
(3) (R)-Methylmalonyl-CoA <=> Succinyl-CoA (R00833, EC 5.4.99.2). Catalysed by methylmalonyl-CoA mutase: mmut (118290225).

[Photorespiration (module M00532, partly present)]
(1) D-Ribulose 1,5-bisphosphate => 2-Phosphoglycolate + 3-Phospho-D-glycerate. Reaction R03140. No gene is listed for this step.
(2) 2-Phosphoglycolate => Glycolate. 2-Phosphoglycolate + H2O <=> Glycolate + Orthophosphate (R01334, EC 3.1.3.18). Catalysed by phosphoglycolate phosphatase: pgp (118287075).
(3) Glycolate + Oxygen <=> Glyoxylate + Hydrogen peroxide (R00475, EC 1.1.3.15). Catalysed by (S)-2-hydroxy-acid oxidase: hao2 (118283184), hao1 (118289400).
(4) Hydrogen peroxide => Oxygen. 2 Hydrogen peroxide <=> Oxygen + 2 H2O (R00009, EC 1.11.1.6). Catalysed by catalase: cat (118315848).
(5) From the product of step 3: Glyoxylate + L-Glutamate => 2-Oxoglutarate + Glycine. Glycine + 2-Oxoglutarate <=> Glyoxylate + L-Glutamate (R00372, EC 2.6.1.44). Catalysed by alanine-glyoxylate transaminase / (R)-3-amino-2-methylpropionate-pyruvate transaminase: agxt2 (118284476); alanine-glyoxylate transaminase / serine-glyoxylate transaminase / serine-pyruvate transaminase: agxtb (118311000), agxta (118318664).
  Alternative to step 5: Glyoxylate => Glycine. L-Alanine + Glyoxylate <=> Pyruvate + Glycine (R00369, EC 2.6.1.44). Catalysed by alanine-glyoxylate transaminase / (R)-3-amino-2-methylpropionate-pyruvate transaminase: agxt2; alanine-glyoxylate transaminase / serine-glyoxylate transaminase / serine-pyruvate transaminase: agxtb, agxta.
(6) Glycine => L-Serine. 5,10-Methylenetetrahydrofolate + Glycine + H2O <=> Tetrahydrofolate + L-Serine (R00945, EC 2.1.2.1). Catalysed by glycine hydroxymethyltransferase: shmt1 (118288511), shmt2 (118309405).
(7) L-Serine + Glyoxylate <=> Hydroxypyruvate + Glycine (R00588, EC 2.6.1.45). Catalysed by alanine-glyoxylate transaminase / serine-glyoxylate transaminase / serine-pyruvate transaminase: agxtb, agxta.
(8) Hydroxypyruvate => D-Glycerate. D-Glycerate + NAD+ <=> Hydroxypyruvate + NADH + H+ (R01388, EC 1.1.1.81). Catalysed by glyoxylate/hydroxypyruvate reductase: grhprb (118313127), grhpra (118319694). Alternatively: D-Glycerate + NADP+ <=> Hydroxypyruvate + NADPH + H+ (R01392, EC 1.1.1.79, 1.1.1.81). Catalysed by glyoxylate/hydroxypyruvate reductase: grhprb, grhpra.
(9) D-Glycerate => 3-Phospho-D-glycerate. Reaction R01514. No gene is listed for this step.
(10) From the product of step 7: Glycine => Ammonia. Glycine + Tetrahydrofolate + NAD+ <=> 5,10-Methylenetetrahydrofolate + Ammonia + CO2 + NADH + H+ (R01221, EC 1.4.1.27). Catalysed by glycine cleavage system P protein (glycine dehydrogenase): gldc (118313585); dihydrolipoyl dehydrogenase: dldh (118315460); glycine cleavage system T protein (aminomethyltransferase): amt (118317534); glycine cleavage system H protein: gcshb (118302334), gcsha (118314992).

[Glyoxylate cycle (module M00012, partly present)]
(1) Acetyl-CoA + Oxaloacetate <=> Citrate. Citrate + CoA <=> Acetyl-CoA + H2O + Oxaloacetate (R00351, EC 2.3.3.1). Catalysed by citrate synthase: cs (118316434).
(2) Citrate <=> cis-Aconitate. Citrate <=> cis-Aconitate + H2O (R01325, EC 4.2.1.3). Catalysed by aconitate hydratase: aco2 (118287066), 118288459, aco1 (118300962).
(3) cis-Aconitate <=> Isocitrate. Isocitrate <=> cis-Aconitate + H2O (R01900, EC 4.2.1.3). Catalysed by aconitate hydratase: aco2, 118288459, aco1.
(4) Isocitrate => Glyoxylate. Reaction R00479. No gene is listed for this step.
(5) Acetyl-CoA + Glyoxylate => (S)-Malate. Reaction R00472 or R00473 then R10612. No gene is listed for this step.
(6) (S)-Malate <=> Oxaloacetate. (S)-Malate + NAD+ <=> Oxaloacetate + NADH + H+ (R00342, EC 1.1.1.37). Catalysed by malate dehydrogenase: mdh1ab (118283931), 118312098; malate dehydrogenase: mdh2 (118299660).

[Further reactions]
  Acetyl-CoA => Acetoacetyl-CoA. 2 Acetyl-CoA <=> CoA + Acetoacetyl-CoA (R00238, EC 2.3.1.9). Catalysed by acetyl-CoA C-acetyltransferase: acat2 (118290119), 118300893, 124849333.
  (2S)-Ethylmalonyl-CoA <=> (2R)-Ethylmalonyl-CoA (R09979, EC 5.1.99.1). Catalysed by methylmalonyl-CoA/ethylmalonyl-CoA epimerase: mcee.
  Glycolate <=> Glyoxylate. Glycolate + NADP+ <=> Glyoxylate + NADPH + H+ (R00465, EC 1.1.1.79). Catalysed by glyoxylate/hydroxypyruvate reductase: grhprb, grhpra.
  L-Glutamate => L-Glutamine. ATP + L-Glutamate + Ammonia <=> ADP + Orthophosphate + L-Glutamine (R00253, EC 6.3.1.2). Catalysed by glutamine synthetase: 118284839, 118311494, glulb (118317954).
  Hydroxypyruvate <=> 2-Hydroxy-3-oxopropanoate (R01394, EC 5.3.1.22). Catalysed by hydroxypyruvate isomerase: hyi (118318871).
  D-Glycerate => 2-Phospho-D-glycerate. D-Glycerate + ATP <=> 2-Phospho-D-glycerate + ADP (R08572, EC 2.7.1.165). Catalysed by glycerate 2-kinase: glyctk (118310049).
  Acetate => Acetyl-CoA. ATP + Acetate + CoA <=> AMP + Diphosphate + Acetyl-CoA (R00235, EC 6.2.1.1). Catalysed by acetyl-CoA synthetase: acss1 (118284146), 118290542, acss2l (118311705), acss2 (118317062).
  4-Hydroxy-2-oxoglutarate <=> Pyruvate + Glyoxylate (R00470, EC 4.1.3.16). Catalysed by 4-hydroxy-2-oxoglutarate aldolase: hoga1 (118312777).
  N-Formylderivatives => Formate. L-Formylkynurenine + H2O <=> Formate + L-Kynurenine (R01959, EC 3.5.1.9). Catalysed by arylformamidase: afmid (118313149).

[Compounds on the reference map, across all species]
Oxygen; CO2; Ammonia; Pyruvate; Acetyl-CoA; L-Glutamate; 2-Oxoglutarate; Hydrogen peroxide; Acetate; Oxaloacetate; Glycine; Succinate; Glyoxylate; L-Aspartate; Formate; L-Glutamine; L-Serine; Succinyl-CoA; Propanoyl-CoA; Glycerone phosphate; Butanoyl-CoA; (S)-Malate; Citrate; Glycolate; Hydroxypyruvate; 3-Phospho-D-glycerate; Oxalate; D-Glycerate; Glycolaldehyde; Isocitrate; Oxalyl-CoA; Acetoacetyl-CoA; cis-Aconitate; meso-Tartaric acid; 2-Phospho-D-glycerate; (S)-Methylmalonyl-CoA; Formyl-CoA; Crotonoyl-CoA; Pentanoyl-CoA; (R,R)-Tartaric acid; Dihydroxyfumarate; 2-Phosphoglycolate; 4-Hydroxy-2-oxoglutarate; 2-Hydroxy-3-oxopropanoate; D-Ribulose 1,5-bisphosphate; (R)-Methylmalonyl-CoA; Ethylene glycol; Mesaconate; 3-Ethylmalate; 3-Oxalomalate; 3-Propylmalate; Formyl phosphate; 2-Hydroxy-3-oxoadipate; 2-Hydroxy-3-oxosuccinate; trans-2,3-Epoxysuccinate; (R)-3-Hydroxybutanoyl-CoA; L-threo-3-Methylaspartate; L-Malyl-CoA; Iminoaspartate; L-erythro-3-Methylmalyl-CoA; 2-Methylfumaryl-CoA; N-Formylderivatives; (2S)-Ethylmalonyl-CoA; (2S)-Methylsuccinyl-CoA; D-erythro-3-Hydroxyaspartate; (2R)-Ethylmalonyl-CoA; D-Ribulose 1-phosphate

[Modules complete in this genome]
  Propanoyl-CoA metabolism, propanoyl-CoA => succinyl-CoA (M00741)
  Glycine cleavage system (M00621)

[Related pathways]
  Glycolysis / Gluconeogenesis; Citrate cycle (TCA cycle); Pentose phosphate pathway; Ascorbate and aldarate metabolism; Fatty acid degradation; Purine metabolism; Alanine, aspartate and glutamate metabolism; Glycine, serine and threonine metabolism; Cysteine and methionine metabolism; Pyruvate metabolism; Vitamin B6 metabolism; Nitrogen metabolism
